Menaquinone biosynthesis in Methanofollis liminatans DSM 4140

Class: Quinol/quinone metabolism. Proteins placed by automatic annotation (unreviewed entries).

Other members. Genes: Metli_0413 (J0RXZ6)
